Organism: Rattus norvegicus (translated from human by orthology)
Evidence: text mining, prediction, high-throughput screens or automatic expansion of pathway diagrams; not curated as such by hand

Text-mined or predicted regulation:
Transcription factors without a cited paper, each regulates transcription of [this gene product]: A0A8I5ZMQ8, E2f4, Ets1, Fos, Foxa1, Hnf4a, Mitf [PAZAR, DoRothEA confidence D]

Target: A6I159
Identifier: A6I159